Fatty acid activation in Pantoea septica LMG 5345
Subsystem of EMBL GEMs Pantoea septica LMG 5345, a genome-scale metabolic model of Pantoea septica LMG 5345. It holds 3 reactions and 1 gene.
The model file names no subsystems; reactions are grouped by the subsystem or pathway that their identifiers have in BiGG, VMH, KEGG or MetaCyc, so a group may be only a fragment of its pathway.

1. Fatty acid  CoA ligase  hexadecanoate (FACOAL160), EC 6.2.1.3
   ATP + Coenzyme A + Hexadecanoate (n-C16:0) → AMP + Palmitoyl-CoA (n-C16:0CoA) + Diphosphate  (cytosol)
   Genes: WP_084886043.1

2. Fatty acid  CoA ligase  hexadecenoate (FACOAL161)
   ATP + Coenzyme A + Hexadecenoate (n-C16:1) → AMP + Hexadecenoyl-CoA (n-C16:1CoA) + Diphosphate  (cytosol)
   Genes: WP_084886043.1

3. Fatty acid  CoA ligase  octadecenoate (FACOAL181)
   ATP + Coenzyme A + Octadecenoate (n-C18:1) → AMP + Octadecenoyl-CoA (n-C18:1CoA) + Diphosphate  (cytosol)
   Genes: WP_084886043.1